A KEGG organism pathway
Organism: Advenella mimigardefordensis (Prokaryotes > Bacteria > Betaproteobacteria > Advenella)
Genes are placed on KEGG's reference pathway by orthology. The organism may not use every step.

Genes:
- dnaK (MIM_c11560): chaperone protein DnaK [K04043]
- groEL (MIM_c32020): 60 kDa chaperonin GroEL [K04077; EC 5.6.1.7]
- htpG (MIM_c33220): chaperone protein HtpG [K04079]
- MIM_c25270: putative cation transport protein ChaC [K07232; EC 4.3.2.7]
- MIM_c26890: putative cation transport protein ChaC [K07232; EC 4.3.2.7]
- trnM1 (MIM_c14070): tRNA Met [K14230]
- trnM2 (MIM_c18040): tRNA Met [K14230]
- trnM3 (MIM_c22980): tRNA Met [K14230]

The pathway described above: Integrated stress response (ISR) signaling pathway - Advenella mimigardefordensis
KEGG pathway amim04156
Class: Cellular Processes > Cell growth and death
